# Biosynthesis of unsaturated fatty acids - Candidatus Paraluminiphilus aquimaris
KEGG pathway paqm01040
Organism: Candidatus Paraluminiphilus aquimaris (Prokaryotes > Bacteria > other Gammaproteobacteria > Paraluminiphilus)
Projected from a reference pathway through KEGG orthologs, so not all of it need apply to this organism.
Class: Metabolism > Lipid metabolism

Reactions:
- Palmitoyl-CoA => Hexadecanoic acid. Palmitoyl-CoA + H2O <=> CoA + Hexadecanoic acid (R01274, EC 3.1.2.2, 3.1.2.20, 3.1.2.-). Catalysed by acyl-CoA thioesterase I: E0F26_09880; acyl-CoA thioesterase II: E0F26_05465; acyl-CoA thioesterase: E0F26_02575.
- Stearoyl-CoA => Oleoyl-CoA. Stearoyl-CoA + 2 Ferrocytochrome b5 + Oxygen + 2 H+ <=> Oleoyl-CoA + 2 Ferricytochrome b5 + 2 H2O (R02222, EC 1.14.19.1). Catalysed by stearoyl-CoA desaturase (Delta-9 desaturase): E0F26_11260.
- Palmitoyl-CoA => Palmitoleoyl-CoA. Palmitoyl-CoA + 2 Ferrocytochrome b5 + Oxygen + 2 H+ <=> Palmitoleoyl-CoA + 2 Ferricytochrome b5 + 2 H2O (R12173, EC 1.14.19.1). Catalysed by stearoyl-CoA desaturase (Delta-9 desaturase): E0F26_11260.
